Fatty acid degradation - Segatella hominis
KEGG pathway shoi00071
Organism: Segatella hominis (Prokaryotes > Bacteria > Bacteroidota > Segatella)
The steps and any description are KEGG's general ones. This genome's genes are matched to them by orthology.
Only part of this genome's gene assignments is listed here.
Class: Metabolism > Lipid metabolism

[Reactions]
* Hexadecanoic acid <=> Palmitoyl-CoA. ATP + Hexadecanoic acid + CoA <=> AMP + Palmitoyl-CoA + Diphosphate (R01280, EC 6.2.1.3). Catalysed by long-chain-fatty-acid---CoA ligase: KUA50_006765.
* Primary alcohol <=> Aldehyde. Primary alcohol + NAD+ <=> Aldehyde + NADH + H+ (R00623, EC 1.1.1.1). Catalysed by alcohol dehydrogenase: KUA50_016545.

[Modules complete in this genome]
* beta-Oxidation, acyl-CoA synthesis (M00086)
